Acyl-CoA synthetase pathway

Organism: Nicotiana attenuata
Source: Plant Reactome R-NAT-1119623

Inferred computationally, by protein orthology, from the curated rice pathway; names of forms and residue numbers follow that pathway's proteins.

Part of: Fatty acid and lipid metabolism

Steps:

Step 1. a fatty acid+coenzyme A+ATP->a fatty acyl CoA+diphosphate+AMP
Equation: a fatty acid + CoA-SH + ATP => FACoA + PPi + AMP
Location: cytosol
Enzyme or catalyst: Long-chain-fatty-acid--CoA ligase., long-chain fatty acid-CoA ligase activity (EC 6.2.1.3)
Where:
  a fatty acid = fatty acid
  CoA-SH = coenzyme A(4-)
  FACoA = fatty acyl-CoA(4-)
  Long-chain-fatty-acid--CoA ligase. = any of LACS9, Homologues of Long-chain-fatty-acid--CoA ligase (LOC_OS05G25310.1)
  Homologues of Long-chain-fatty-acid--CoA ligase (LOC_OS05G25310.1) = any of LACS8_0, LOC109228634

Participating genes (3): LACS8_0, LACS9, LOC109228634